A/V-type ATP synthase in Methanocaldococcus jannaschii DSM 2661

Genome GCF_000091665.1 (Euryarchaeota); 8 of 8 orthologous groups present.

- NtpA, Archaeal/vacuolar-type H+-ATPase catalytic subunit A/Vma1 (COG1155; EC 7.1.2.2): MJ_RS01135 (WP_064496424.1, 587 aa)
- NtpB, Archaeal/vacuolar-type H+-ATPase subunit B/Vma2 (COG1156; EC 7.1.2.2): MJ_RS01130 (WP_010869712.1, 465 aa)
- NtpI, Archaeal/vacuolar-type H+-ATPase subunit I/STV1 (COG1269; EC 7.1.2.2): MJ_RS01160 (WP_010869718.1, 695 aa)
- NtpE, Archaeal/vacuolar-type H+-ATPase subunit E/Vma4 (COG1390; EC 7.1.2.2): MJ_RS01150 (WP_064496425.1, 203 aa)
- NtpD, Archaeal/vacuolar-type H+-ATPase subunit D/Vma8 (COG1394; EC 7.1.2.2): MJ_RS03255 (WP_010870120.1, 216 aa)
- NtpF, Archaeal/vacuolar-type H+-ATPase subunit F/Vma7 (COG1436; EC 7.1.2.2): MJ_RS01140 (WP_010869714.1, 98 aa)
- NtpC, Archaeal/vacuolar-type H+-ATPase subunit C/Vma6 (COG1527; EC 7.1.2.2): MJ_RS01145 (WP_010869715.1, 399 aa)
- NtpH, Archaeal/vacuolar-type H+-ATPase subunit H (COG2811; EC 7.1.2.2): MJ_RS01165 (WP_010869719.1, 104 aa)
